Molybdopterin biosynthesis in Methanosarcina vacuolata Z-761

Class: Cofactor biosynthesis. Proteins placed by automatic annotation (unreviewed entries).

Member: GTP 3',8-cyclase (EC 4.1.99.22). Genes: moaA (MSVAZ_3496, A0A0E3Q9V1)
  GTP + AH2 + S-adenosyl-L-methionine = (8S)-3',8-cyclo-7,8-dihydroguanosine 5'-triphosphate + 5'-deoxyadenosine + L-methionine + A + H(+) [RHEA:49576]
Other members. Genes: MSVAZ_3137 (A0A0E3LI50), MSVAZ_3031 (A0A0E3Q8A7), MSVAZ_2879 (A0A0E3Q8T3)
